Peptidyl-diphthamide biosynthesis in Lophium mytilinum

Class: Protein modification. Proteins placed by automatic annotation (unreviewed entries).

Member: 2-(3-amino-3-carboxypropyl)histidine synthase (EC 2.5.1.108). Genes: BU16DRAFT_525008 (A0A6A6R013)
  L-histidyl-[translation elongation factor 2] + S-adenosyl-L-methionine = 2-[(3S)-amino-3-carboxypropyl]-L-histidyl-[translation elongation factor 2] + S-methyl-5'-thioadenosine + H(+) [RHEA:36783]
Member: diphthine methyl ester synthase (EC 2.1.1.314). Genes: BU16DRAFT_462010 (A0A6A6QTC8)
  2-[(3S)-amino-3-carboxypropyl]-L-histidyl-[translation elongation factor 2] + 4 S-adenosyl-L-methionine = diphthine methyl ester-[translation elongation factor 2] + 4 S-adenosyl-L-homocysteine + 3 H(+) [RHEA:42652]
Member. Genes: BU16DRAFT_559358 (A0A6A6R051)
  [3Fe-4S](1+)-[protein] + Fe(2+)-[Dph3] = [3Fe-4S](0)-[protein] + Fe(3+)-[Dph3] [RHEA:71235]
  2 [3Fe-4S](0)-[protein] + 2 Fe(2+)-[Dph3] + NADH = 2 [4Fe-4S](1+)-[protein] + 2 [Dph3] + NAD(+) + H(+) [RHEA:71239]
Other members. Genes: BU16DRAFT_510907 (A0A6A6QRS0), BU16DRAFT_524204 (A0A6A6R5B0)
